MapMan bin: Cell wall organisation > hemicellulose > xylan > biosynthesis
Species: Glycine max
Database: MapMan bin assignment (MapMan store resource 533)
Identifier: 21.2.2.1
Parent bin: Cell wall organisation > hemicellulose > xylan
Child terms with annotated genes: Cell wall organisation > hemicellulose > xylan > biosynthesis > galacturonosyltransferase (18); Cell wall organisation > hemicellulose > xylan > biosynthesis > glucuronosyltransferase activities (16); Cell wall organisation > hemicellulose > xylan > biosynthesis > xylosyltransferase activities (16)

Cell wall organisation > hemicellulose > xylan > biosynthesis > galacturonosyltransferase (18):
LOC100783054, LOC100784320, LOC100778263, LOC100806754, LOC100801272, glyma.02g059400, LOC100809111, LOC100810442, LOC100798124, LOC100776594, LOC100813364, LOC100802180, LOC100818099, LOC100802240, LOC100778054, LOC100805221, LOC100812586, LOC100780084

Cell wall organisation > hemicellulose > xylan > biosynthesis > glucuronosyltransferase activities (16):
- glyma.03g238200
- glyma.05g060700
- glyma.11g193500
- LOC100780439 (UDP-glucuronate:xylan alpha-glucuronosyltransferase 1)
- LOC100780684 (UDP-glucuronate:xylan alpha-glucuronosyltransferase 2)
- LOC100782077 (probable glucuronoxylan glucuronosyltransferase IRX7)
- LOC100783884 (UDP-glucuronate:xylan alpha-glucuronosyltransferase 1)
- LOC100787339 (putative UDP-glucuronate:xylan alpha-glucuronosyltransferase 3)
- LOC100795248 (UDP-glucuronate:xylan alpha-glucuronosyltransferase 2)
- LOC100796246 (putative UDP-glucuronate:xylan alpha-glucuronosyltransferase 3)
- LOC100797984 (probable glucuronoxylan glucuronosyltransferase IRX7)
- LOC100807050 (probable glucuronoxylan glucuronosyltransferase IRX7)
- LOC100809361 (UDP-glucuronate:xylan alpha-glucuronosyltransferase 1)
- LOC100809680 (putative UDP-glucuronate:xylan alpha-glucuronosyltransferase 4)
- LOC100812365 (UDP-glucuronate:xylan alpha-glucuronosyltransferase 2)
- LOC100818347 (putative UDP-glucuronate:xylan alpha-glucuronosyltransferase 4)

Cell wall organisation > hemicellulose > xylan > biosynthesis > xylosyltransferase activities (16):
- LOC100782450 (beta-1,4-xylosyltransferase IRX9)
- LOC100804618 (beta-1,4-xylosyltransferase IRX14)
- LOC100800085 (probable beta-1,4-xylosyltransferase IRX10L)
- LOC100797122 (probable beta-1,4-xylosyltransferase IRX10L)
- LOC100788223 (beta-1,4-xylosyltransferase IRX14)
- LOC100789348 (probable beta-1,4-xylosyltransferase IRX9H)
- LOC100809892 (probable beta-1,4-xylosyltransferase IRX9H)
- PGLCAT8 (glycosyltransferase)
- LOC100777505 (beta-1,4-xylosyltransferase IRX14)
- LOC100777749 (beta-1,4-xylosyltransferase IRX9)
- LOC100803434 (beta-1,4-xylosyltransferase IRX9)
- LOC100790621 (probable beta-1,4-xylosyltransferase IRX9H)
- glyma.05g096600
- LOC100785607 (beta-1,4-xylosyltransferase IRX9)
- LOC100808765 (probable beta-1,4-xylosyltransferase IRX9H-like)
- LOC100812747 (probable beta-1,4-xylosyltransferase IRX10L)
